# Valine, leucine and isoleucine degradation - Acinetobacter venetianus
KEGG pathway avz00280
Organism: Acinetobacter venetianus (Prokaryotes > Bacteria > other Gammaproteobacteria > Acinetobacter)
The steps and any description are KEGG's general ones. This genome's genes are matched to them by orthology.
Only part of this genome's gene assignments is listed here.
Class: Metabolism > Amino acid metabolism

[Leucine degradation, leucine => acetoacetate + acetyl-CoA (module M00036, partly present)]
Step 1: L-Leucine <=> 4-Methyl-2-oxopentanoate. L-Leucine + 2-Oxoglutarate <=> 4-Methyl-2-oxopentanoate + L-Glutamate (R01090, EC 2.6.1.42). Catalysed by branched-chain amino acid aminotransferase: HWI77_02855.
Step 2: 4-Methyl-2-oxopentanoate + Enzyme N6-(lipoyl)lysine => [Dihydrolipoyllysine-residue (2-methylpropanoyl)transferase] S-(3-methylbutanoyl)dihydrolipoyllysine. Reaction R07601 then R07602.
Step 3: [Dihydrolipoyllysine-residue (2-methylpropanoyl)transferase] S-(3-methylbutanoyl)dihydrolipoyllysine => 3-Methylbutanoyl-CoA + Enzyme N6-(dihydrolipoyl)lysine. Reaction R04097.
Step 4: Enzyme N6-(dihydrolipoyl)lysine => Enzyme N6-(lipoyl)lysine. Enzyme N6-(dihydrolipoyl)lysine + NAD+ <=> Enzyme N6-(lipoyl)lysine + NADH + H+ (R07618, EC 1.8.1.4). Catalysed by dihydrolipoyl dehydrogenase: lpdA (HWI77_04020), lpdA (HWI77_10690).
Step 5: From the product of step 3: 3-Methylbutanoyl-CoA => 3-Methylcrotonyl-CoA. 3-Methylbutanoyl-CoA + FAD <=> 3-Methylcrotonyl-CoA + FADH2 (R04095, EC 1.3.8.7). Catalysed by acyl-CoA dehydrogenase: HWI77_16905.
Step 6: 3-Methylcrotonyl-CoA => 3-Methylglutaconyl-CoA. ATP + 3-Methylcrotonyl-CoA + HCO3- <=> ADP + Orthophosphate + 3-Methylglutaconyl-CoA (R04138, EC 6.4.1.4). Catalysed by 3-methylcrotonyl-CoA carboxylase beta subunit: HWI77_08130.
Step 7: 3-Methylglutaconyl-CoA <=> (S)-3-Hydroxy-3-methylglutaryl-CoA. (S)-3-Hydroxy-3-methylglutaryl-CoA <=> 3-Methylglutaconyl-CoA + H2O (R02085, EC 4.2.1.18). Catalysed by methylglutaconyl-CoA hydratase: HWI77_08135.
Step 8: (S)-3-Hydroxy-3-methylglutaryl-CoA => Acetoacetate. (S)-3-Hydroxy-3-methylglutaryl-CoA <=> Acetyl-CoA + Acetoacetate (R01360, EC 4.1.3.4). Catalysed by hydroxymethylglutaryl-CoA lyase: HWI77_08145.

[Further reactions]
* Propanoyl-CoA => (S)-Methylmalonyl-CoA. ATP + Propanoyl-CoA + HCO3- <=> ADP + Orthophosphate + (S)-Methylmalonyl-CoA (R01859, EC 6.4.1.3). Catalysed by acetyl-CoA/propionyl-CoA/long-chain acyl-CoA carboxylase, biotin carboxylase, biotin carboxyl carrier protein: HWI77_09685.
* (S)-2-Methylbutanoyl-CoA => 2-Methylbut-2-enoyl-CoA. (S)-2-Methylbutanoyl-CoA + Acceptor <=> 2-Methylbut-2-enoyl-CoA + Reduced acceptor (R03172, EC 1.3.8.7). Catalysed by acyl-CoA dehydrogenase: HWI77_16905.
* 2-Methylbut-2-enoyl-CoA => (2S,3S)-3-Hydroxy-2-methylbutanoyl-CoA. (2S,3S)-3-Hydroxy-2-methylbutanoyl-CoA <=> 2-Methylbut-2-enoyl-CoA + H2O (R04204, EC 4.2.1.17). Catalysed by 3-hydroxyacyl-CoA dehydrogenase / enoyl-CoA hydratase / 3-hydroxybutyryl-CoA epimerase: HWI77_03150; 3-hydroxyacyl-CoA dehydrogenase / enoyl-CoA hydratase / 3-hydroxybutyryl-CoA epimerase / enoyl-CoA isomerase: fadB (HWI77_15405).
* (2S,3S)-3-Hydroxy-2-methylbutanoyl-CoA <=> 2-Methylacetoacetyl-CoA. (2S,3S)-3-Hydroxy-2-methylbutanoyl-CoA + NAD+ <=> 2-Methylacetoacetyl-CoA + NADH + H+ (R04203, EC 1.1.1.35). Catalysed by 3-hydroxyacyl-CoA dehydrogenase / enoyl-CoA hydratase / 3-hydroxybutyryl-CoA epimerase: HWI77_03150; 3-hydroxyacyl-CoA dehydrogenase / enoyl-CoA hydratase / 3-hydroxybutyryl-CoA epimerase / enoyl-CoA isomerase: fadB.
* 2-Methylacetoacetyl-CoA => Propanoyl-CoA + Acetyl-CoA. Propanoyl-CoA + Acetyl-CoA <=> CoA + 2-Methylacetoacetyl-CoA (R00927, EC 2.3.1.16). Catalysed by acetyl-CoA acyltransferase: fadA (HWI77_15410).
* Acetyl-CoA <=> Acetoacetyl-CoA. 2 Acetyl-CoA <=> CoA + Acetoacetyl-CoA (R00238, EC 2.3.1.16, 2.3.1.9). Catalysed by acetyl-CoA C-acetyltransferase: HWI77_03155, HWI77_03215, HWI77_06475, HWI77_08095; acetyl-CoA acyltransferase: fadA.
* 2-Methylpropanoyl-CoA => 2-Methylprop-2-enoyl-CoA. 2-Methylpropanoyl-CoA + Acceptor <=> 2-Methylprop-2-enoyl-CoA + Reduced acceptor (R02661, EC 1.3.8.7). Catalysed by acyl-CoA dehydrogenase: HWI77_16905.
* 2-Methylprop-2-enoyl-CoA => (S)-3-Hydroxyisobutyryl-CoA. 2-Methylprop-2-enoyl-CoA + H2O <=> (S)-3-Hydroxyisobutyryl-CoA (R04224, EC 4.2.1.17). Catalysed by 3-hydroxyacyl-CoA dehydrogenase / enoyl-CoA hydratase / 3-hydroxybutyryl-CoA epimerase: HWI77_03150; 3-hydroxyacyl-CoA dehydrogenase / enoyl-CoA hydratase / 3-hydroxybutyryl-CoA epimerase / enoyl-CoA isomerase: fadB.
* (S)-Methylmalonate semialdehyde => Methylmalonate. (S)-Methylmalonate semialdehyde + NAD+ + H2O <=> Methylmalonate + NADH + H+ (R03869, EC 1.2.1.3). Catalysed by aldehyde dehydrogenase (NAD+): HWI77_11250.
* 3-Methylcrotonyl-CoA <=> 3-Hydroxyisovaleryl-CoA. 3-Hydroxyisovaleryl-CoA <=> 3-Methylcrotonyl-CoA + H2O (R04137, EC 4.2.1.17). Catalysed by 3-hydroxyacyl-CoA dehydrogenase / enoyl-CoA hydratase / 3-hydroxybutyryl-CoA epimerase: HWI77_03150; 3-hydroxyacyl-CoA dehydrogenase / enoyl-CoA hydratase / 3-hydroxybutyryl-CoA epimerase / enoyl-CoA isomerase: fadB.
* Acetoacetate <=> Acetoacetyl-CoA. Succinyl-CoA + Acetoacetate <=> Succinate + Acetoacetyl-CoA (R00410, EC 2.8.3.5). Catalysed by 3-oxoacid CoA-transferase subunit A: HWI77_08085; 3-oxoacid CoA-transferase subunit B: HWI77_08090.
* L-Valine <=> 3-Methyl-2-oxobutanoic acid. L-Valine + 2-Oxoglutarate <=> 3-Methyl-2-oxobutanoic acid + L-Glutamate (R01214, EC 2.6.1.42). Catalysed by branched-chain amino acid aminotransferase: HWI77_02855.
* 2-Methyl-3-oxopropanoate => Propanoyl-CoA. 2-Methyl-3-oxopropanoate + CoA + NAD+ <=> Propanoyl-CoA + CO2 + NADH + H+ (R00922, EC 1.2.1.27). Catalysed by malonate-semialdehyde dehydrogenase (acetylating) / methylmalonate-semialdehyde dehydrogenase: HWI77_16390.
* L-Isoleucine <=> (S)-3-Methyl-2-oxopentanoic acid. L-Isoleucine + 2-Oxoglutarate <=> (S)-3-Methyl-2-oxopentanoic acid + L-Glutamate (R02199, EC 2.6.1.42). Catalysed by branched-chain amino acid aminotransferase: HWI77_02855.
* L-3-Aminoisobutanoate <=> (S)-Methylmalonate semialdehyde. L-Alanine + (S)-Methylmalonate semialdehyde <=> Pyruvate + L-3-Aminoisobutanoate (R04187, EC 2.6.1.18). Catalysed by beta-alanine--pyruvate transaminase: HWI77_18500.
